Organism: Marchantia polymorpha
Source: MapMan bin assignment (PLAZA 5.0)

Genes assigned to this bin (3):
- Mapoly0014s0030
- Mapoly0019s0058
- Mapoly0083s0074

MapMan bin: Solute transport > carrier-mediated transport > DMT superfamily > NST-TPT group > phosphometabolite transporter (TPT/PPT/GPT/XPT)
Identifier: 24.2.1.1.1
Parent bin: Solute transport > carrier-mediated transport > DMT superfamily > NST-TPT group
